L-valine biosynthesis in Trichormus variabilis SAG 1403-4b

Class: Amino-acid biosynthesis. Proteins placed by automatic annotation (unreviewed entries).

Sub-pathway: L-valine from pyruvate
Step 1 of 4: acetolactate synthase (EC 2.2.1.6). Genes: ilvG (DSM107003_43710, A0A433UIC8), ilvH (DSM107003_17290, A0A433UVG0)
  2 pyruvate + H(+) = (2S)-2-acetolactate + CO2 [RHEA:25249]
Step 2 of 4: ketol-acid reductoisomerase (NADP(+)) (EC 1.1.1.86); ketol-acid reductoisomerase [NAD(P)(+)] (EC 1.1.1.383). Genes: ilvC (DSM107003_04900, A0A433V1E3)
  (2R)-2,3-dihydroxy-3-methylbutanoate + NADP(+) = (2S)-2-acetolactate + NADPH + H(+) [RHEA:22068]
  (2R,3R)-2,3-dihydroxy-3-methylpentanoate + NADP(+) = (S)-2-ethyl-2-hydroxy-3-oxobutanoate + NADPH + H(+) [RHEA:13493]
Step 3 of 4: dihydroxy-acid dehydratase (EC 4.2.1.9). Genes: ilvD (DSM107003_02050, A0A433V0L0)
  (2R)-2,3-dihydroxy-3-methylbutanoate = 3-methyl-2-oxobutanoate + H2O [RHEA:24809]
  (2R,3R)-2,3-dihydroxy-3-methylpentanoate = (S)-3-methyl-2-oxopentanoate + H2O [RHEA:27694]
